A KEGG organism pathway
Organism: Mitsuaria sp. 7 (Prokaryotes > Bacteria > Betaproteobacteria > Roseateles)
Projected from a reference pathway through KEGG orthologs, so not all of it need apply to this organism.

## Reaction sequence 1
1. Phosphoenolpyruvate + CO2 => Oxaloacetate. Orthophosphate + Oxaloacetate <=> H2O + Phosphoenolpyruvate + CO2 (R00345, EC 4.1.1.31). Catalysed by phosphoenolpyruvate carboxylase: ABE85_02270.
2. Oxaloacetate => (S)-Malate. (S)-Malate + NAD+ <=> Oxaloacetate + NADH + H+ (R00342, EC 1.1.1.37). Catalysed by malate dehydrogenase: ABE85_10635.

## Reaction sequence 2 (genes listed for only part of it)
1. CO2 + D-Ribulose 1,5-bisphosphate => 3-Phospho-D-glycerate. Reaction R00024. No gene is listed for this step.
2. 3-Phospho-D-glycerate => 3-Phospho-D-glyceroyl phosphate. ATP + 3-Phospho-D-glycerate <=> ADP + 3-Phospho-D-glyceroyl phosphate (R01512, EC 2.7.2.3). Catalysed by phosphoglycerate kinase: ABE85_19990.
3. 3-Phospho-D-glyceroyl phosphate => D-Glyceraldehyde 3-phosphate. D-Glyceraldehyde 3-phosphate + Orthophosphate + NAD+ <=> 3-Phospho-D-glyceroyl phosphate + NADH + H+ (R01061, EC 1.2.1.12). Catalysed by glyceraldehyde 3-phosphate dehydrogenase (phosphorylating): ABE85_24950.
4. D-Glyceraldehyde 3-phosphate <=> Glycerone phosphate (R01015, EC 5.3.1.1). Catalysed by triosephosphate isomerase (TIM): ABE85_10090.
5. D-Glyceraldehyde 3-phosphate + Glycerone phosphate => D-Fructose 1,6-bisphosphate. D-Fructose 1,6-bisphosphate <=> Glycerone phosphate + D-Glyceraldehyde 3-phosphate (R01068, EC 4.1.2.13). Catalysed by fructose-bisphosphate aldolase, class II: ABE85_19960.
6. D-Fructose 1,6-bisphosphate => D-Fructose 6-phosphate. D-Fructose 1,6-bisphosphate + H2O <=> D-Fructose 6-phosphate + Orthophosphate (R00762, EC 3.1.3.11). Catalysed by fructose-1,6-bisphosphatase I: ABE85_26325.
7. D-Fructose 6-phosphate + D-Glyceraldehyde 3-phosphate <=> D-Erythrose 4-phosphate + D-Xylulose 5-phosphate (R01067, EC 2.2.1.1). Catalysed by transketolase: ABE85_24955.
8. D-Erythrose 4-phosphate + Glycerone phosphate => Sedoheptulose 1,7-bisphosphate. Sedoheptulose 1,7-bisphosphate <=> Glycerone phosphate + D-Erythrose 4-phosphate (R01829, EC 4.1.2.13). Catalysed by fructose-bisphosphate aldolase, class II: ABE85_19960.
9. From the product of step 7: D-Erythrose 4-phosphate + D-Fructose 6-phosphate => Sedoheptulose 7-phosphate + D-Glyceraldehyde 3-phosphate. Reaction R08575. No gene is listed for this step.
10. From the product of step 8: Sedoheptulose 1,7-bisphosphate => Sedoheptulose 7-phosphate. Reaction R01845. No gene is listed for this step.
11. Sedoheptulose 7-phosphate + D-Glyceraldehyde 3-phosphate <=> D-Ribose 5-phosphate + D-Xylulose 5-phosphate (R01641, EC 2.2.1.1). Catalysed by transketolase: ABE85_24955.
12. D-Ribose 5-phosphate <=> D-Ribulose 5-phosphate (R01056, EC 5.3.1.6). Catalysed by ribose 5-phosphate isomerase A: ABE85_10435.
13. From the product of step 11: D-Xylulose 5-phosphate => D-Ribulose 5-phosphate. D-Ribulose 5-phosphate <=> D-Xylulose 5-phosphate (R01529, EC 5.1.3.1). Catalysed by ribulose-phosphate 3-epimerase: ABE85_20590.
14. D-Ribulose 5-phosphate => D-Ribulose 1,5-bisphosphate. Reaction R01523. No gene is listed for this step.

## Further reactions
  (S)-Malate <=> Pyruvate + CO2. (S)-Malate + NADP+ <=> Pyruvate + CO2 + NADPH + H+ (R00216, EC 1.1.1.40). Catalysed by malate dehydrogenase (oxaloacetate-decarboxylating)(NADP+): ABE85_19980, ABE85_24670.

This pathway is Carbon fixation in photosynthetic organisms - Mitsuaria sp. 7.
KEGG pathway miu00710
Class: Metabolism > Energy metabolism

## Modules complete in this genome
  CAM (Crassulacean acid metabolism), dark (M00168)
